Ribosome 30S subunit in Fructobacillus americanaquae KI3 B9

Genome GCF_024029775.1 (Bacilli); 21 of 21 orthologous groups present.

- RpsA, Ribosomal protein S1 (COG0539): M3M36_RS01040 (WP_047974523.1, 396 aa)
- RpsB, Ribosomal protein S2 (COG0052): M3M36_RS00235 (WP_047974475.1, 257 aa)
- RpsC, Ribosomal protein S3 (COG0092): M3M36_RS03080 (WP_047975021.1, 222 aa)
- RpsD, Ribosomal protein S4 or related protein (COG0522): M3M36_RS05160 (WP_047974713.1, 203 aa)
- RpsE, Ribosomal protein S5 (COG0098): M3M36_RS03030 (WP_252774363.1, 168 aa)
- RpsF, Ribosomal protein S6 (COG0360): M3M36_RS03450 (WP_252773247.1, 98 aa)
- RpsG, Ribosomal protein S7 (COG0049): M3M36_RS03145 (WP_047975033.1, 156 aa)
- RpsH, Ribosomal protein S8 (COG0096): M3M36_RS03045 (WP_047975014.1, 132 aa)
- RpsI, Ribosomal protein S9 (COG0103): M3M36_RS02915 (WP_059393905.1, 131 aa)
- RpsJ, Ribosomal protein S10 (COG0051): M3M36_RS03115 (WP_047975027.1, 102 aa)
- RpsK, Ribosomal protein S11 (COG0100): M3M36_RS02990 (WP_047975005.1, 128 aa)
- RpsL, Ribosomal protein S12 (COG0048): M3M36_RS03150 (WP_047975034.1, 137 aa)
- RpsM, Ribosomal protein S13 (COG0099): M3M36_RS02995 (WP_047975006.1, 123 aa)
- RpsN, Ribosomal protein S14 (COG0199): M3M36_RS01245 (WP_047974832.1, 89 aa)
- RpsO, Ribosomal protein S15P/S13E (COG0184): M3M36_RS06260 (WP_047974261.1, 89 aa)
- RpsP, Ribosomal protein S16 (COG0228): M3M36_RS01755 (WP_252774148.1, 148 aa)
- RpsQ, Ribosomal protein S17 (COG0186): M3M36_RS03065 (WP_252774365.1, 88 aa)
- RpsR, Ribosomal protein S18 (COG0238): M3M36_RS03440 (WP_047974917.1, 87 aa)
- RpsS, Ribosomal protein S19 (COG0185): M3M36_RS03090 (WP_047975022.1, 91 aa)
- RpsT, Ribosomal protein S20 (COG0268): M3M36_RS06255 (WP_047974211.1, 83 aa)
- RpsU, Ribosomal protein S21 (COG0828): M3M36_RS01095 (WP_047974532.1, 62 aa)
